AGORA2 Eggerthella lenta 22C: Beta-alanine metabolism
Organism: Eggerthella lenta 22C
6 reactions and 10 genes.

1. Aminobutyraldehyde Dehydrogenase, EC 1.2.1.-, 1.2.1.19, 1.2.1.3
   4-Aminobutanal + Water + Nicotinamide adenine dinucleotide -> 4-Aminobutanoate + 2 proton + Nicotinamide adenine dinucleotide - reduced  (cytosol)
   Genes: (Eggerthella_lenta_22C.CDS.2862 or Eggerthella_lenta_22C.CDS.2862_CDS) or (Eggerthella_lenta_22C.CDS.1871_CDS or Eggerthella_lenta_22C.CDS.1871)

2. 4-Aminobutyraldehyde:nad[c]+ oxidoreductase, EC 1.2.1.3
   4-Aminobutanal + Water + Nicotinamide adenine dinucleotide phosphate <-> 4-Aminobutanoate + 2 proton + Nicotinamide adenine dinucleotide phosphate - reduced  (cytosol)
   Genes: Eggerthella_lenta_22C.CDS.2862 or Eggerthella_lenta_22C.CDS.2862_CDS

3. Aspartate 1-Decarboxylase, EC 4.1.1.11, 4.1.1.15
   L-aspartate + proton -> beta-alanine + Carbon dioxide  (cytosol)
   Genes: Eggerthella_lenta_22C.CDS.2327 or Eggerthella_lenta_22C.CDS.2327_CDS

4. N-Acetyl-beta-alanine amidohydrolase
   Water + N-Acetyl-beta-alanine <-> Acetate + beta-alanine  (cytosol)
   Genes: Eggerthella_lenta_22C.CDS.188_CDS or Eggerthella_lenta_22C.CDS.188

5. beta-Alanyl-CoA cmmonia-lyase
   beta-Alanyl-CoA <-> proton + Ammonium + acryloyl-CoA(4-)  (cytosol)
   Genes: Eggerthella_lenta_22C.CDS.1156 or Eggerthella_lenta_22C.CDS.1156_CDS

6. Beta-Aminopropion Aldehyde:NAD+ Oxidoreductase
   beta-Aminopropion aldehyde + Water + Nicotinamide adenine dinucleotide -> beta-alanine + 2 proton + Nicotinamide adenine dinucleotide - reduced  (cytosol)
   Genes: Eggerthella_lenta_22C.CDS.2862 or Eggerthella_lenta_22C.CDS.2862_CDS

Genes: Eggerthella_lenta_22C.CDS.2862, Eggerthella_lenta_22C.CDS.2862_CDS, Eggerthella_lenta_22C.CDS.1871_CDS, Eggerthella_lenta_22C.CDS.1871, Eggerthella_lenta_22C.CDS.2327, Eggerthella_lenta_22C.CDS.2327_CDS, Eggerthella_lenta_22C.CDS.1156, Eggerthella_lenta_22C.CDS.1156_CDS, Eggerthella_lenta_22C.CDS.188_CDS, Eggerthella_lenta_22C.CDS.188